Organism: Zoysia pacifica
Source: PlantRegMap (part 3 of 3)

Genes with the motif in their promoter, continued:
Zpz_sc00928.1.g00030.1.am.mk, Zpz_sc01110.1.g00020.1.am.mk, Zpz_sc00005.1.g00190.1.am.mk, Zpz_sc00945.1.g00180.1.am.mk, Zpz_sc02830.1.g00020.1.sm.mkhc, Zpz_sc02015.1.g00020.1.am.mk, Zpz_sc00135.1.g00060.1.am.mkhc, Zpz_sc01539.1.g00130.1.sm.mk, Zpz_sc00535.1.g00330.1.am.mk, Zpz_sc00676.1.g00100.1.am.mk, Zpz_sc00491.1.g00240.1.am.mk, Zpz_sc00283.1.g00250.1.am.mk, Zpz_sc01116.1.g00050.1.am.mk, Zpz_sc03111.1.g00060.1.am.mk, Zpz_sc06292.1.g00010.1.am.mk, Zpz_sc00210.1.g00040.1.sm.mk, Zpz_sc01486.1.g00080.1.am.mk, Zpz_sc01677.1.g00120.1.am.mkhc, Zpz_sc02276.1.g00020.1.sm.mk, Zpz_sc00630.1.g00060.1.am.mk, Zpz_sc04999.1.g00010.1.am.mk, Zpz_sc02226.1.g00040.1.am.mk, Zpz_sc06159.1.g00010.1.sm.mkhc, Zpz_sc02508.1.g00100.1.am.mk, Zpz_sc00504.1.g00020.1.sm.mkhc,
Zpz_sc00074.1.g00670.1.sm.mk, Zpz_sc01430.1.g00060.1.am.mk, Zpz_sc01454.1.g00110.1.sm.mk, Zpz_sc01027.1.g00110.1.sm.mk, Zpz_sc00728.1.g00070.1.am.mk, Zpz_sc03881.1.g00020.1.am.mkhc, Zpz_sc00819.1.g00060.1.am.mk, Zpz_sc01971.1.g00130.1.am.mk, Zpz_sc03635.1.g00020.1.am.mk, Zpz_sc00015.1.g00170.1.am.mk, Zpz_sc00747.1.g00090.1.am.mk, Zpz_sc05615.1.g00010.1.am.mk, Zpz_sc01912.1.g00050.1.sm.mkhc, Zpz_sc01698.1.g00090.1.sm.mk, Zpz_sc00013.1.g00200.1.am.mk, Zpz_sc01556.1.g00170.1.am.mk, Zpz_sc03622.1.g00050.1.sm.mk, Zpz_sc00291.1.g00080.1.sm.mkhc, Zpz_sc00507.1.g00020.1.am.mk, Zpz_sc00117.1.g00250.1.sm.mkhc, Zpz_sc02282.1.g00020.1.am.mk, Zpz_sc01414.1.g00050.1.sm.mkhc, Zpz_sc00810.1.g00100.1.sm.mk, Zpz_sc01683.1.g00080.1.sm.mkhc, Zpz_sc03991.1.g00010.1.am.mk,
Zpz_sc05056.1.g00020.1.am.mkhc, Zpz_sc03741.1.g00060.1.am.mk, Zpz_sc00785.1.g00140.1.am.mk, Zpz_sc03992.1.g00060.1.am.mk, Zpz_sc03625.1.g00040.1.am.mkhc, Zpz_sc00385.1.g00170.1.am.mk, Zpz_sc01188.1.g00150.1.am.mk, Zpz_sc05278.1.g00020.1.am.mk, Zpz_sc00017.1.g01540.1.sm.mk, Zpz_sc01524.1.g00130.1.es.mkhc, Zpz_sc00021.1.g00040.1.am.mk, Zpz_sc00392.1.g00120.1.am.mk, Zpz_sc01702.1.g00090.1.sm.mk, Zpz_sc01280.1.g00100.1.sm.mkhc, Zpz_sc04172.1.g00010.1.sm.mk, Zpz_sc00142.1.g00480.1.am.mk, Zpz_sc00471.1.g00080.1.sm.mk, Zpz_sc04001.1.g00020.1.am.mk, Zpz_sc01072.1.g00160.1.am.mk, Zpz_sc01659.1.g00100.1.am.mk, Zpz_sc00566.1.g00080.1.am.mk, Zpz_sc01255.1.g00120.1.am.mk, Zpz_sc01578.1.g00060.1.sm.mk, Zpz_sc03830.1.g00030.1.sm.mk, Zpz_sc01384.1.g00070.1.sm.mk,
Zpz_sc01375.1.g00090.1.am.mk, Zpz_sc02010.1.g00090.1.am.mk, Zpz_sc02291.1.g00040.1.sm.mkhc, Zpz_sc03813.1.g00030.1.am.mk, Zpz_sc04751.1.g00010.1.sm.mk, Zpz_sc05906.1.g00010.1.am.mk, Zpz_sc04196.1.g00010.1.am.mk, Zpz_sc02448.1.g00050.1.am.mk, Zpz_sc00539.1.g00260.1.sm.mk, Zpz_sc00952.1.g00080.1.am.mk, Zpz_sc01319.1.g00070.1.am.mk, Zpz_sc00139.1.g00080.1.am.mk, Zpz_sc00304.1.g00320.1.am.mk, Zpz_sc00995.1.g00070.1.sm.mkhc, Zpz_sc03242.1.g00020.1.sm.mk, Zpz_sc02019.1.g00050.1.sm.mk, Zpz_sc01599.1.g00020.1.sm.mk, Zpz_sc00161.1.g00620.1.am.mk, Zpz_sc03028.1.g00090.1.sm.mkhc, Zpz_sc02370.1.g00030.1.am.mk, Zpz_sc00235.1.g00180.1.am.mk, Zpz_sc02741.1.g00010.1.am.mk, Zpz_sc00522.1.g00060.1.am.mk, Zpz_sc00545.1.g00010.1.am.mk, Zpz_sc01808.1.g00120.1.am.mk,
Zpz_sc02113.1.g00060.1.am.mk, Zpz_sc00094.1.g00300.1.am.mk, Zpz_sc00242.1.g00240.1.am.mkhc, Zpz_sc02130.1.g00130.1.am.mkhc, Zpz_sc01350.1.g00020.1.am.mk, Zpz_sc00042.1.g00160.1.am.mk, Zpz_sc04147.1.g00010.1.sm.mkhc, Zpz_sc01142.1.g00180.1.am.mk, Zpz_sc02425.1.g00010.1.am.mkhc, Zpz_sc02093.1.g00060.1.sm.mk, Zpz_sc00685.1.g00030.1.am.mk, Zpz_sc00466.1.g00250.1.am.mk, Zpz_sc01133.1.g00060.1.am.mk, Zpz_sc00938.1.g00040.1.am.mk, Zpz_sc00280.1.g00100.1.am.mk, Zpz_sc00592.1.g00220.1.sm.mkhc, Zpz_sc01913.1.g00050.1.sm.mk, Zpz_sc00503.1.g00070.1.sm.mk, Zpz_sc01391.1.g00060.1.sm.mk, Zpz_sc00635.1.g00210.1.am.mkhc, Zpz_sc00026.1.g01180.1.sm.mk, Zpz_sc02435.1.g00010.1.am.mk, Zpz_sc01192.1.g00120.1.sm.mk, Zpz_sc01199.1.g00060.1.sm.mkhc, Zpz_sc00270.1.g00010.1.sm.mkhc,
Zpz_sc00119.1.g00550.1.am.mk, Zpz_sc06285.1.g00010.1.am.mk, Zpz_sc01507.1.g00120.1.sm.mkhc, Zpz_sc02861.1.g00040.1.am.mkhc, Zpz_sc00943.1.g00080.1.am.mk, Zpz_sc00632.1.g00110.1.am.mk, Zpz_sc00004.1.g00320.1.am.mk, Zpz_sc01421.1.g00160.1.sm.mk, Zpz_sc00327.1.g00050.1.am.mk, Zpz_sc03486.1.g00030.1.am.mkhc, Zpz_sc00176.1.g00100.1.sm.mk, Zpz_sc01092.1.g00150.1.sm.mkhc, Zpz_sc01358.1.g00070.1.am.mk, Zpz_sc04299.1.g00060.1.es.mkhc, Zpz_sc02874.1.g00060.1.sm.mkhc, Zpz_sc02710.1.g00040.1.am.mk, Zpz_sc04103.1.g00010.1.am.mk, Zpz_sc00009.1.g00270.1.am.mk, Zpz_sc02083.1.g00050.1.sm.mk, Zpz_sc00067.1.g00320.1.am.mk, Zpz_sc01717.1.g00120.1.am.mk, Zpz_sc01104.1.g00090.1.sm.mkhc, Zpz_sc01578.1.g00020.1.sm.mk, Zpz_sc01927.1.g00080.1.am.mkhc, Zpz_sc04535.1.g00010.1.am.mk,
Zpz_sc03459.1.g00010.1.sm.mkhc, Zpz_sc01392.1.g00030.1.sm.mkhc, Zpz_sc01006.1.g00020.1.am.mk, Zpz_sc00428.1.g00110.1.sm.mk, Zpz_sc00954.1.g00140.1.am.mk, Zpz_sc02232.1.g00110.1.sm.mk, Zpz_sc01899.1.g00060.1.sm.mk, Zpz_sc00478.1.g00080.1.am.mk, Zpz_sc02294.1.g00020.1.am.mk, Zpz_sc00106.1.g00150.1.am.mk, Zpz_sc02148.1.g00100.1.sm.mkhc, Zpz_sc04200.1.g00010.1.am.mk, Zpz_sc00441.1.g00110.1.am.mk, Zpz_sc00665.1.g00320.1.am.mk, Zpz_sc00236.1.g00320.1.sm.mkhc, Zpz_sc01284.1.g00110.1.am.mk, Zpz_sc00121.1.g00420.1.sm.mk, Zpz_sc03932.1.g00050.1.am.mk, Zpz_sc02608.1.g00060.1.sm.mkhc, Zpz_sc02340.1.g00050.1.am.mk, Zpz_sc02237.1.g00030.1.am.mk, Zpz_sc00681.1.g00030.1.am.mk, Zpz_sc00999.1.g00060.1.am.mk, Zpz_sc01331.1.g00090.1.am.mk, Zpz_sc00462.1.g00170.1.am.mk,
Zpz_sc00630.1.g00070.1.am.mk, Zpz_sc02393.1.g00110.1.sm.mkhc, Zpz_sc00527.1.g00300.1.sm.mk, Zpz_sc00169.1.g00440.1.am.mk, Zpz_sc00300.1.g00290.1.am.mk, Zpz_sc00379.1.g00320.1.am.mk, Zpz_sc00142.1.g00290.1.am.mk, Zpz_sc02090.1.g00040.1.sm.mkhc, Zpz_sc02138.1.g00060.1.sm.mkhc, Zpz_sc00039.1.g00450.1.am.mk, Zpz_sc01763.1.g00100.1.am.mk, Zpz_sc01349.1.g00090.1.am.mk, Zpz_sc00104.1.g00360.1.sm.mkhc, Zpz_sc03296.1.g00010.1.am.mk, Zpz_sc00035.1.g00340.1.sm.mk, Zpz_sc01467.1.g00130.1.sm.mk, Zpz_sc00316.1.g00340.1.am.mk, Zpz_sc01713.1.g00050.1.am.mk, Zpz_sc06702.1.g00010.1.am.mk, Zpz_sc00261.1.g00180.1.am.mk, Zpz_sc00004.1.g00440.1.am.mk, Zpz_sc05957.1.g00010.1.am.mk, Zpz_sc00012.1.g00830.1.am.mk, Zpz_sc00821.1.g00060.1.am.mkhc, Zpz_sc00121.1.g00360.1.am.mk,
Zpz_sc01705.1.g00030.1.sm.mk, Zpz_sc01339.1.g00130.1.am.mk, Zpz_sc00234.1.g00040.1.am.mkhc, Zpz_sc00186.1.g00160.1.am.mk, Zpz_sc00501.1.g00150.1.sm.mk, Zpz_sc02413.1.g00090.1.sm.mk, Zpz_sc01482.1.g00050.1.sm.mk, Zpz_sc07825.1.g00010.1.sm.mk, Zpz_sc02904.1.g00090.1.sm.mk, Zpz_sc01212.1.g00040.1.sm.mkhc, Zpz_sc01193.1.g00090.1.sm.mk, Zpz_sc00002.1.g01250.1.sm.mk, Zpz_sc00037.1.g00090.1.am.mk, Zpz_sc04283.1.g00020.1.am.mk, Zpz_sc02841.1.g00040.1.am.mk, Zpz_sc00412.1.g00040.1.am.mk, Zpz_sc02448.1.g00010.1.am.mk, Zpz_sc00497.1.g00160.1.am.mk, Zpz_sc00321.1.g00070.1.sm.mk, Zpz_sc00576.1.g00030.1.sm.mkhc, Zpz_sc00298.1.g00110.1.am.mk, Zpz_sc00018.1.g00020.1.am.mkhc, Zpz_sc00564.1.g00150.1.am.mkhc, Zpz_sc02460.1.g00130.1.am.mk, Zpz_sc00535.1.g00320.1.am.mkhc,
Zpz_sc00235.1.g00460.1.am.mkhc, Zpz_sc02512.1.g00090.1.am.mkhc, Zpz_sc00210.1.g00020.1.am.mk, Zpz_sc00002.1.g00130.1.sm.mk, Zpz_sc01084.1.g00030.1.sm.mk, Zpz_sc01483.1.g00110.1.sm.mk, Zpz_sc03021.1.g00020.1.am.mkhc, Zpz_sc00029.1.g00440.1.sm.mkhc, Zpz_sc00974.1.g00100.1.am.mk, Zpz_sc00802.1.g00200.1.am.mk, Zpz_sc02668.1.g00040.1.am.mk, Zpz_sc01289.1.g00060.1.am.mk, Zpz_sc00041.1.g00310.1.am.mk, Zpz_sc02531.1.g00060.1.sm.mkhc, Zpz_sc00361.1.g00300.1.am.mk, Zpz_sc00079.1.g00130.1.sm.mk, Zpz_sc00015.1.g01040.1.am.mk, Zpz_sc01531.1.g00090.1.am.mk, Zpz_sc04799.1.g00010.1.am.mk, Zpz_sc00802.1.g00320.1.am.mk, Zpz_sc00142.1.g00200.1.am.mk, Zpz_sc00871.1.g00100.1.sm.mk, Zpz_sc01117.1.g00050.1.sm.mk, Zpz_sc03813.1.g00010.1.am.mk, Zpz_sc06046.1.g00010.1.am.mk,
Zpz_sc01659.1.g00060.1.am.mk, Zpz_sc00278.1.g00210.1.sm.mk, Zpz_sc00033.1.g00320.1.am.mkhc, Zpz_sc03817.1.g00010.1.am.mk, Zpz_sc00459.1.g00090.1.sm.mkhc, Zpz_sc01270.1.g00050.1.sm.mk, Zpz_sc00261.1.g00380.1.sm.mkhc, Zpz_sc00508.1.g00060.1.sm.mk, Zpz_sc00008.1.g00700.1.am.mkhc, Zpz_sc00031.1.g00320.1.sm.mk, Zpz_sc01467.1.g00090.1.sm.mk, Zpz_sc00357.1.g00040.1.am.mk, Zpz_sc01150.1.g00160.1.am.mk, Zpz_sc00907.1.g00100.1.sm.mk, Zpz_sc00395.1.g00200.1.sm.mk, Zpz_sc00803.1.g00180.1.sm.mkhc, Zpz_sc00735.1.g00030.1.am.mk, Zpz_sc06449.1.g00010.1.sm.mkhc, Zpz_sc00496.1.g00110.1.am.mk, Zpz_sc00764.1.g00080.1.sm.mkhc, Zpz_sc00412.1.g00380.1.am.mk, Zpz_sc03633.1.g00020.1.am.mk, Zpz_sc00765.1.g00180.1.sm.mk, Zpz_sc01884.1.g00120.1.am.mk, Zpz_sc00226.1.g00120.1.sm.mk,
Zpz_sc00132.1.g00240.1.am.mk, Zpz_sc01823.1.g00050.1.am.mk, Zpz_sc03221.1.g00070.1.am.mk, Zpz_sc00341.1.g00310.1.am.mk, Zpz_sc02643.1.g00090.1.am.mk, Zpz_sc01644.1.g00030.1.sm.mkhc, Zpz_sc00062.1.g00310.1.am.mk, Zpz_sc00823.1.g00030.1.am.mk, Zpz_sc00156.1.g00010.1.sm.mk, Zpz_sc00141.1.g00400.1.am.mk, Zpz_sc01104.1.g00020.1.am.mk, Zpz_sc00246.1.g00560.1.sm.mk, Zpz_sc00146.1.g00010.1.am.mk, Zpz_sc00014.1.g00440.1.sm.mkhc, Zpz_sc02518.1.g00020.1.sm.mkhc, Zpz_sc05093.1.g00020.1.sm.mkhc, Zpz_sc00022.1.g00350.1.sm.mk, Zpz_sc00146.1.g00470.1.am.mk, Zpz_sc02060.1.g00070.1.am.mk, Zpz_sc00277.1.g00230.1.am.mk, Zpz_sc00631.1.g00030.1.sm.mk, Zpz_sc00401.1.g00090.1.sm.mkhc, Zpz_sc00306.1.g00220.1.am.mk, Zpz_sc01528.1.g00150.1.sm.mkhc, Zpz_sc00988.1.g00070.1.am.mk,
Zpz_sc00342.1.g00050.1.sm.mk, Zpz_sc00005.1.g00050.1.am.mk, Zpz_sc00237.1.g00080.1.am.mk, Zpz_sc00418.1.g00240.1.am.mkhc, Zpz_sc01855.1.g00120.1.sm.mkhc, Zpz_sc00399.1.g00110.1.am.mk, Zpz_sc00384.1.g00150.1.am.mk, Zpz_sc00508.1.g00020.1.sm.mk, Zpz_sc00881.1.g00120.1.am.mk, Zpz_sc00272.1.g00100.1.am.mk, Zpz_sc02238.1.g00100.1.am.mk, Zpz_sc00717.1.g00170.1.am.mk, Zpz_sc00002.1.g01090.1.am.mk, Zpz_sc00609.1.g00180.1.sm.mkhc, Zpz_sc03246.1.g00020.1.sm.mk, Zpz_sc00075.1.g00140.1.am.mk, Zpz_sc01447.1.g00060.1.am.mk, Zpz_sc00511.1.g00220.1.sm.mk, Zpz_sc00109.1.g00580.1.am.mkhc, Zpz_sc03478.1.g00050.1.am.mk, Zpz_sc03208.1.g00030.1.am.mk, Zpz_sc00631.1.g00200.1.sm.mkhc, Zpz_sc02843.1.g00070.1.sm.mk, Zpz_sc01136.1.g00060.1.am.mk, Zpz_sc01585.1.g00070.1.am.mk,
Zpz_sc01247.1.g00010.1.am.mk, Zpz_sc00588.1.g00130.1.am.mk, Zpz_sc06161.1.g00010.1.sm.mk, Zpz_sc00016.1.g01550.1.am.mk, Zpz_sc05278.1.g00040.1.sm.mk, Zpz_sc02157.1.g00050.1.am.mk, Zpz_sc00652.1.g00200.1.sm.mk, Zpz_sc00514.1.g00160.1.sm.mk, Zpz_sc02201.1.g00040.1.am.mk, Zpz_sc00091.1.g00640.1.am.mk, Zpz_sc00418.1.g00260.1.sm.mkhc, Zpz_sc00631.1.g00020.1.am.mk, Zpz_sc01460.1.g00070.1.am.mk, Zpz_sc00611.1.g00100.1.am.mk, Zpz_sc00454.1.g00010.1.am.mk, Zpz_sc00027.1.g01000.1.am.mk, Zpz_sc01144.1.g00110.1.sm.mk, Zpz_sc01384.1.g00080.1.sm.mkhc, Zpz_sc02817.1.g00030.1.am.mk, Zpz_sc01697.1.g00110.1.am.mk, Zpz_sc01298.1.g00040.1.sm.mkhc, Zpz_sc05793.1.g00010.1.am.mk, Zpz_sc00886.1.g00120.1.sm.mkhc, Zpz_sc00374.1.g00230.1.am.mk, Zpz_sc02368.1.g00130.1.am.mk,
Zpz_sc04374.1.g00040.1.am.mk, Zpz_sc00015.1.g01030.1.sm.mkhc, Zpz_sc03144.1.g00050.1.am.mkhc, Zpz_sc00174.1.g00590.1.am.mkhc, Zpz_sc01220.1.g00160.1.am.mk, Zpz_sc04237.1.g00010.1.sm.mk, Zpz_sc00016.1.g00260.1.sm.mkhc, Zpz_sc00048.1.g00070.1.sm.mkhc, Zpz_sc04320.1.g00020.1.sm.mk, Zpz_sc03000.1.g00040.1.am.mk, Zpz_sc02706.1.g00060.1.am.mk, Zpz_sc01954.1.g00040.1.am.mk, Zpz_sc00693.1.g00020.1.am.mkhc, Zpz_sc00346.1.g00470.1.sm.mk, Zpz_sc03391.1.g00100.1.sm.mkhc, Zpz_sc05555.1.g00010.1.am.mk, Zpz_sc00361.1.g00260.1.am.mk, Zpz_sc00284.1.g00010.1.am.mk, Zpz_sc00436.1.g00080.1.es.mkhc, Zpz_sc00288.1.g00300.1.am.mk, Zpz_sc00422.1.g00020.1.am.mk, Zpz_sc00175.1.g00490.1.am.mk, Zpz_sc02022.1.g00040.1.am.mk, Zpz_sc02290.1.g00060.1.am.mk, Zpz_sc00288.1.g00290.1.am.mk,
Zpz_sc03109.1.g00030.1.sm.mk, Zpz_sc02431.1.g00130.1.am.mk, Zpz_sc00324.1.g00140.1.am.mkhc, Zpz_sc00101.1.g00240.1.am.mk, Zpz_sc01573.1.g00020.1.am.mk, Zpz_sc00636.1.g00200.1.sm.mk, Zpz_sc00804.1.g00140.1.am.mk, Zpz_sc02035.1.g00090.1.sm.mk, Zpz_sc00535.1.g00150.1.sm.mk, Zpz_sc01527.1.g00060.1.sm.mkhc, Zpz_sc00303.1.g00050.1.am.mkhc, Zpz_sc05423.1.g00010.1.sm.mk, Zpz_sc04026.1.g00060.1.am.mk, Zpz_sc03210.1.g00030.1.am.mk, Zpz_sc01625.1.g00160.1.am.mk, Zpz_sc06915.1.g00010.1.am.mk, Zpz_sc03347.1.g00040.1.am.mk, Zpz_sc03789.1.g00030.1.sm.mkhc, Zpz_sc02774.1.g00030.1.am.mk, Zpz_sc04882.1.g00010.1.am.mk, Zpz_sc02525.1.g00070.1.am.mk, Zpz_sc00042.1.g00110.1.am.mk, Zpz_sc00607.1.g00310.1.sm.mkhc, Zpz_sc01203.1.g00010.1.am.mk, Zpz_sc00552.1.g00070.1.am.mkhc,
Zpz_sc00235.1.g00120.1.sm.mkhc, Zpz_sc01278.1.g00140.1.sm.mk, Zpz_sc05251.1.g00010.1.am.mk, Zpz_sc00978.1.g00100.1.am.mk, Zpz_sc02915.1.g00030.1.sm.mk, Zpz_sc00967.1.g00050.1.am.mk, Zpz_sc01996.1.g00150.1.sm.mkhc, Zpz_sc01299.1.g00010.1.am.mk, Zpz_sc02153.1.g00010.1.am.mk, Zpz_sc03091.1.g00040.1.am.mk, Zpz_sc00951.1.g00020.1.am.mkhc, Zpz_sc00322.1.g00320.1.sm.mk, Zpz_sc01607.1.g00210.1.am.mkhc, Zpz_sc00033.1.g00750.1.am.mk, Zpz_sc00360.1.g00320.1.am.mk, Zpz_sc01194.1.g00120.1.sm.mk, Zpz_sc00543.1.g00250.1.am.mk, Zpz_sc00744.1.g00100.1.am.mk, Zpz_sc02897.1.g00030.1.am.mkhc, Zpz_sc02988.1.g00030.1.am.mk, Zpz_sc06869.1.g00020.1.sm.mk, Zpz_sc00148.1.g00370.1.sm.mkhc, Zpz_sc03573.1.g00060.1.am.mk, Zpz_sc00702.1.g00130.1.sm.mkhc, Zpz_sc00960.1.g00050.1.sm.mk,
Zpz_sc00958.1.g00040.1.am.mk, Zpz_sc01083.1.g00100.1.sm.mkhc, Zpz_sc02390.1.g00060.1.am.mk, Zpz_sc00012.1.g00600.1.am.mk, Zpz_sc01857.1.g00140.1.am.mk, Zpz_sc02957.1.g00010.1.am.mk, Zpz_sc04174.1.g00040.1.sm.mk, Zpz_sc02173.1.g00160.1.am.mk, Zpz_sc05041.1.g00010.1.am.mk, Zpz_sc01221.1.g00110.1.sm.mk, Zpz_sc00598.1.g00200.1.am.mk, Zpz_sc00555.1.g00070.1.am.mk, Zpz_sc00139.1.g00290.1.sm.mk, Zpz_sc01493.1.g00010.1.am.mk, Zpz_sc05490.1.g00010.1.am.mk, Zpz_sc01773.1.g00140.1.am.mkhc, Zpz_sc00016.1.g00940.1.sm.mkhc, Zpz_sc00659.1.g00170.1.sm.mk, Zpz_sc03178.1.g00020.1.am.mk, Zpz_sc00189.1.g00040.1.sm.mkhc, Zpz_sc00984.1.g00030.1.es.mkhc, Zpz_sc00002.1.g00170.1.sm.mkhc, Zpz_sc06619.1.g00010.1.am.mk, Zpz_sc00026.1.g01060.1.am.mk, Zpz_sc04475.1.g00020.1.sm.mk,
Zpz_sc00411.1.g00130.1.am.mk, Zpz_sc00032.1.g00220.1.am.mk, Zpz_sc01484.1.g00050.1.am.mkhc, Zpz_sc01317.1.g00140.1.am.mk, Zpz_sc00002.1.g00730.1.am.mk, Zpz_sc04017.1.g00050.1.sm.mk, Zpz_sc00055.1.g00580.1.am.mk, Zpz_sc01112.1.g00070.1.am.mk, Zpz_sc02674.1.g00040.1.am.mk, Zpz_sc00011.1.g00230.1.am.mk, Zpz_sc00103.1.g00230.1.sm.mkhc, Zpz_sc00633.1.g00370.1.am.mk, Zpz_sc01866.1.g00130.1.sm.mkhc, Zpz_sc01893.1.g00080.1.am.mk, Zpz_sc00194.1.g00560.1.sm.mk, Zpz_sc00659.1.g00370.1.am.mk, Zpz_sc00287.1.g00060.1.es.mkhc, Zpz_sc01823.1.g00040.1.sm.mkhc, Zpz_sc02572.1.g00030.1.am.mk, Zpz_sc00161.1.g00280.1.am.mk, Zpz_sc00013.1.g01360.1.am.mk, Zpz_sc02848.1.g00060.1.sm.mkhc, Zpz_sc00621.1.g00270.1.am.mk, Zpz_sc03762.1.g00030.1.am.mk, Zpz_sc01020.1.g00040.1.sm.mkhc,
Zpz_sc05853.1.g00010.1.sm.mk, Zpz_sc01017.1.g00080.1.am.mk, Zpz_sc01257.1.g00150.1.am.mk, Zpz_sc01212.1.g00240.1.sm.mk, Zpz_sc00363.1.g00400.1.am.mkhc, Zpz_sc01027.1.g00170.1.sm.mkhc, Zpz_sc00017.1.g00150.1.sm.mkhc, Zpz_sc00136.1.g00120.1.es.mkhc, Zpz_sc00307.1.g00270.1.sm.mk, Zpz_sc00418.1.g00030.1.am.mk, Zpz_sc05486.1.g00020.1.am.mk, Zpz_sc00948.1.g00100.1.am.mk, Zpz_sc03136.1.g00130.1.am.mk, Zpz_sc00948.1.g00050.1.sm.mkhc, Zpz_sc01211.1.g00190.1.am.mk, Zpz_sc00083.1.g00270.1.sm.mk, Zpz_sc00946.1.g00180.1.sm.mkhc, Zpz_sc06317.1.g00010.1.am.mk, Zpz_sc04037.1.g00020.1.sm.mkhc, Zpz_sc00063.1.g00190.1.am.mk, Zpz_sc02215.1.g00030.1.am.mk, Zpz_sc04612.1.g00010.1.am.mk, Zpz_sc00986.1.g00180.1.sm.mkhc, Zpz_sc03440.1.g00040.1.am.mk, Zpz_sc01827.1.g00160.1.am.mk,
Zpz_sc01085.1.g00050.1.sm.mkhc, Zpz_sc01451.1.g00050.1.am.mkhc, Zpz_sc01693.1.g00100.1.am.mk, Zpz_sc01069.1.g00130.1.am.mk, Zpz_sc00264.1.g00250.1.am.mk, Zpz_sc01135.1.g00060.1.am.mk, Zpz_sc00050.1.g00200.1.am.mk, Zpz_sc01180.1.g00040.1.am.mk, Zpz_sc04402.1.g00010.1.sm.mk, Zpz_sc00693.1.g00040.1.am.mk, Zpz_sc00160.1.g00050.1.am.mk, Zpz_sc01946.1.g00040.1.sm.mkhc, Zpz_sc02470.1.g00090.1.sm.mk, Zpz_sc05227.1.g00030.1.sm.mkhc, Zpz_sc05459.1.g00010.1.am.mk, Zpz_sc02353.1.g00040.1.am.mk, Zpz_sc01330.1.g00130.1.sm.mk, Zpz_sc00288.1.g00330.1.am.mk, Zpz_sc02549.1.g00020.1.sm.mkhc, Zpz_sc03383.1.g00100.1.am.mk, Zpz_sc01483.1.g00160.1.sm.mkhc, Zpz_sc03370.1.g00010.1.am.mk, Zpz_sc00944.1.g00050.1.sm.mk, Zpz_sc01315.1.g00030.1.am.mk, Zpz_sc00950.1.g00050.1.am.mk,
Zpz_sc02406.1.g00010.1.am.mk, Zpz_sc01642.1.g00140.1.sm.mk, Zpz_sc02475.1.g00010.1.am.mk, Zpz_sc00726.1.g00180.1.sm.mk, Zpz_sc01797.1.g00080.1.am.mk, Zpz_sc02429.1.g00020.1.sm.mkhc, Zpz_sc03290.1.g00030.1.sm.mkhc, Zpz_sc05187.1.g00030.1.am.mk, Zpz_sc00772.1.g00270.1.am.mkhc, Zpz_sc01104.1.g00030.1.am.mk, Zpz_sc03212.1.g00030.1.am.mk, Zpz_sc02310.1.g00050.1.am.mk, Zpz_sc01532.1.g00040.1.sm.mk, Zpz_sc04450.1.g00040.1.am.mk, Zpz_sc00015.1.g00640.1.sm.mkhc, Zpz_sc00872.1.g00120.1.sm.mk, Zpz_sc03451.1.g00040.1.am.mk, Zpz_sc01253.1.g00060.1.sm.mk, Zpz_sc03338.1.g00010.1.am.mk, Zpz_sc01084.1.g00100.1.sm.mkhc, Zpz_sc00018.1.g00100.1.am.mk, Zpz_sc00523.1.g00180.1.sm.mk, Zpz_sc02841.1.g00060.1.am.mk, Zpz_sc00487.1.g00050.1.am.mk, Zpz_sc01243.1.g00150.1.am.mk,
Zpz_sc00397.1.g00060.1.sm.mk, Zpz_sc02768.1.g00030.1.am.mk, Zpz_sc03140.1.g00050.1.am.mk, Zpz_sc00005.1.g00100.1.am.mkhc, Zpz_sc00034.1.g00760.1.am.mk, Zpz_sc00627.1.g00440.1.sm.mk, Zpz_sc05945.1.g00010.1.am.mk, Zpz_sc00045.1.g00220.1.sm.mkhc, Zpz_sc03216.1.g00060.1.am.mk, Zpz_sc03315.1.g00070.1.am.mk, Zpz_sc00169.1.g00420.1.am.mkhc, Zpz_sc02899.1.g00020.1.am.mk, Zpz_sc01836.1.g00010.1.sm.mkhc, Zpz_sc01090.1.g00030.1.am.mk, Zpz_sc01688.1.g00010.1.sm.mk, Zpz_sc00091.1.g00760.1.am.mk, Zpz_sc00400.1.g00140.1.sm.mk, Zpz_sc00567.1.g00230.1.am.mk, Zpz_sc02833.1.g00040.1.am.mk, Zpz_sc00042.1.g00180.1.am.mk, Zpz_sc02871.1.g00010.1.sm.mkhc, Zpz_sc00152.1.g00230.1.am.mk, Zpz_sc00998.1.g00110.1.am.mk, Zpz_sc04109.1.g00020.1.am.mk, Zpz_sc06576.1.g00010.1.am.mk,
Zpz_sc00221.1.g00060.1.sm.mk, Zpz_sc04958.1.g00020.1.am.mk, Zpz_sc03319.1.g00100.1.am.mk, Zpz_sc00088.1.g00100.1.am.mk, Zpz_sc00890.1.g00030.1.sm.mkhc, Zpz_sc02424.1.g00060.1.am.mk, Zpz_sc01778.1.g00040.1.sm.mk, Zpz_sc03935.1.g00010.1.am.mk, Zpz_sc00804.1.g00070.1.am.mk, Zpz_sc03023.1.g00030.1.am.mk, Zpz_sc00039.1.g00820.1.es.mkhc, Zpz_sc02598.1.g00070.1.am.mk, Zpz_sc03044.1.g00050.1.am.mkhc, Zpz_sc00208.1.g00060.1.am.mk, Zpz_sc01610.1.g00060.1.sm.mk, Zpz_sc00572.1.g00110.1.sm.mkhc, Zpz_sc00859.1.g00220.1.am.mk, Zpz_sc00811.1.g00120.1.sm.mk, Zpz_sc00139.1.g00050.1.sm.mk, Zpz_sc00012.1.g00180.1.sm.mkhc, Zpz_sc00317.1.g00040.1.am.mk, Zpz_sc00465.1.g00190.1.am.mk, Zpz_sc00673.1.g00130.1.sm.mk, Zpz_sc01693.1.g00060.1.am.mk, Zpz_sc01655.1.g00050.1.am.mk,
Zpz_sc00115.1.g00610.1.am.mk, Zpz_sc00023.1.g00030.1.sm.mk, Zpz_sc00676.1.g00110.1.am.mk, Zpz_sc00395.1.g00250.1.sm.mk, Zpz_sc00250.1.g00050.1.am.mk, Zpz_sc00207.1.g00120.1.am.mk, Zpz_sc00092.1.g00020.1.am.mk, Zpz_sc00512.1.g00160.1.am.mk, Zpz_sc00137.1.g00210.1.sm.mkhc, Zpz_sc00327.1.g00160.1.am.mk, Zpz_sc04239.1.g00020.1.am.mk, Zpz_sc01066.1.g00130.1.am.mk, Zpz_sc00175.1.g00280.1.sm.mk, Zpz_sc00111.1.g00260.1.am.mkhc, Zpz_sc02285.1.g00090.1.am.mk, Zpz_sc00851.1.g00080.1.am.mk, Zpz_sc00065.1.g00120.1.sm.mkhc, Zpz_sc00100.1.g00140.1.sm.mk, Zpz_sc00908.1.g00080.1.am.mk, Zpz_sc00838.1.g00160.1.sm.mk, Zpz_sc02088.1.g00090.1.es.mkhc, Zpz_sc02421.1.g00010.1.am.mk, Zpz_sc00358.1.g00180.1.am.mk, Zpz_sc00013.1.g00570.1.am.mk, Zpz_sc04818.1.g00010.1.am.mkhc,
Zpz_sc00097.1.g00540.1.sm.mkhc, Zpz_sc02423.1.g00040.1.am.mk, Zpz_sc03909.1.g00020.1.am.mk, Zpz_sc00462.1.g00050.1.sm.mkhc, Zpz_sc06429.1.g00010.1.am.mk, Zpz_sc05681.1.g00010.1.sm.mk, Zpz_sc00291.1.g00270.1.am.mk, Zpz_sc01908.1.g00040.1.am.mk, Zpz_sc01471.1.g00080.1.am.mk, Zpz_sc02168.1.g00060.1.sm.mk, Zpz_sc02278.1.g00020.1.sm.mkhc, Zpz_sc00242.1.g00430.1.am.mk, Zpz_sc00189.1.g00050.1.am.mk, Zpz_sc01850.1.g00150.1.am.mk, Zpz_sc01086.1.g00150.1.sm.mk, Zpz_sc00331.1.g00010.1.am.mk, Zpz_sc00493.1.g00080.1.am.mk, Zpz_sc02448.1.g00040.1.am.mk, Zpz_sc00362.1.g00150.1.sm.mk, Zpz_sc00650.1.g00160.1.am.mk, Zpz_sc00759.1.g00040.1.sm.mk, Zpz_sc00355.1.g00140.1.sm.mkhc, Zpz_sc01799.1.g00090.1.am.mk, Zpz_sc01762.1.g00160.1.sm.mk, Zpz_sc00086.1.g00320.1.sm.mk,
Zpz_sc03138.1.g00010.1.sm.mkhc, Zpz_sc01017.1.g00190.1.am.mkhc, Zpz_sc02434.1.g00050.1.sm.mkhc, Zpz_sc01077.1.g00070.1.sm.mkhc, Zpz_sc02168.1.g00070.1.sm.mk, Zpz_sc00268.1.g00310.1.sm.mk, Zpz_sc02076.1.g00030.1.am.mk, Zpz_sc01681.1.g00120.1.sm.mkhc, Zpz_sc01937.1.g00110.1.am.mk, Zpz_sc00140.1.g00390.1.am.mk, Zpz_sc03380.1.g00050.1.am.mk, Zpz_sc00607.1.g00280.1.am.mk, Zpz_sc00151.1.g00040.1.am.mk, Zpz_sc00973.1.g00120.1.sm.mkhc, Zpz_sc01313.1.g00090.1.am.mk, Zpz_sc01809.1.g00060.1.am.mk, Zpz_sc00586.1.g00210.1.am.mkhc, Zpz_sc00086.1.g00260.1.am.mk, Zpz_sc01638.1.g00080.1.sm.mkhc, Zpz_sc00063.1.g00430.1.am.mk, Zpz_sc00648.1.g00040.1.am.mk, Zpz_sc01287.1.g00080.1.am.mkhc, Zpz_sc03028.1.g00060.1.am.mk, Zpz_sc00240.1.g00310.1.am.mk, Zpz_sc01265.1.g00130.1.sm.mk,
Zpz_sc00168.1.g00390.1.sm.mkhc, Zpz_sc00971.1.g00050.1.am.mk, Zpz_sc03949.1.g00050.1.am.mk, Zpz_sc00897.1.g00020.1.am.mk, Zpz_sc02126.1.g00110.1.am.mk, Zpz_sc00097.1.g00810.1.am.mk, Zpz_sc01077.1.g00020.1.am.mkhc, Zpz_sc01055.1.g00280.1.am.mk, Zpz_sc01203.1.g00160.1.sm.mkhc, Zpz_sc01264.1.g00110.1.am.mk, Zpz_sc00509.1.g00060.1.am.mk, Zpz_sc00281.1.g00440.1.am.mk, Zpz_sc00002.1.g01690.1.sm.mk, Zpz_sc02333.1.g00110.1.am.mkhc, Zpz_sc05043.1.g00010.1.am.mk, Zpz_sc02181.1.g00080.1.am.mk, Zpz_sc02255.1.g00030.1.am.mk, Zpz_sc03899.1.g00030.1.am.mk, Zpz_sc00242.1.g00100.1.am.mk, Zpz_sc00089.1.g00290.1.sm.mk, Zpz_sc01042.1.g00060.1.am.mk, Zpz_sc00964.1.g00060.1.am.mk, Zpz_sc01152.1.g00010.1.sm.mkhc, Zpz_sc00516.1.g00140.1.am.mk, Zpz_sc02282.1.g00030.1.sm.mk,
Zpz_sc00766.1.g00050.1.am.mk, Zpz_sc06170.1.g00010.1.am.mk, Zpz_sc00485.1.g00230.1.es.mkhc, Zpz_sc00622.1.g00110.1.am.mk, Zpz_sc03804.1.g00040.1.am.mk, Zpz_sc00470.1.g00320.1.sm.mkhc, Zpz_sc01837.1.g00010.1.am.mk, Zpz_sc02467.1.g00010.1.sm.mkhc, Zpz_sc00581.1.g00220.1.am.mkhc, Zpz_sc01115.1.g00260.1.sm.mk, Zpz_sc00760.1.g00120.1.am.mk, Zpz_sc01644.1.g00060.1.sm.mkhc, Zpz_sc00286.1.g00450.1.am.mk, Zpz_sc01888.1.g00130.1.am.mk, Zpz_sc00891.1.g00160.1.sm.mkhc, Zpz_sc04088.1.g00010.1.am.mk, Zpz_sc03235.1.g00010.1.am.mk, Zpz_sc00229.1.g00090.1.sm.mk, Zpz_sc02991.1.g00010.1.sm.mk, Zpz_sc01801.1.g00100.1.am.mkhc, Zpz_sc02637.1.g00010.1.am.mk, Zpz_sc03890.1.g00020.1.am.mk, Zpz_sc01793.1.g00130.1.am.mk, Zpz_sc02391.1.g00090.1.am.mk, Zpz_sc02716.1.g00050.1.am.mk,
Zpz_sc02277.1.g00070.1.sm.mkhc, Zpz_sc02250.1.g00090.1.am.mk, Zpz_sc00377.1.g00110.1.sm.mkhc, Zpz_sc01034.1.g00120.1.am.mkhc, Zpz_sc00031.1.g00930.1.am.mk, Zpz_sc06328.1.g00010.1.am.mk, Zpz_sc01034.1.g00150.1.sm.mkhc, Zpz_sc02036.1.g00020.1.sm.mk, Zpz_sc01542.1.g00040.1.am.mk, Zpz_sc00150.1.g00420.1.sm.mkhc, Zpz_sc01803.1.g00130.1.sm.mk, Zpz_sc05463.1.g00010.1.am.mk, Zpz_sc01614.1.g00170.1.sm.mk, Zpz_sc01524.1.g00150.1.am.mk, Zpz_sc00736.1.g00010.1.am.mk, Zpz_sc00079.1.g00610.1.sm.mk, Zpz_sc00199.1.g00080.1.am.mk, Zpz_sc00525.1.g00020.1.sm.mkhc, Zpz_sc01915.1.g00150.1.am.mk, Zpz_sc00118.1.g00120.1.am.mk, Zpz_sc00397.1.g00080.1.sm.mk, Zpz_sc00101.1.g00230.1.sm.mk, Zpz_sc02312.1.g00100.1.am.mk, Zpz_sc01853.1.g00040.1.am.mk, Zpz_sc00129.1.g00130.1.am.mk,
Zpz_sc02678.1.g00090.1.sm.mk, Zpz_sc00370.1.g00030.1.sm.mk, Zpz_sc00034.1.g00350.1.am.mk, Zpz_sc05447.1.g00010.1.am.mk, Zpz_sc02216.1.g00030.1.am.mk, Zpz_sc01108.1.g00090.1.am.mk, Zpz_sc00157.1.g00180.1.sm.mk, Zpz_sc05198.1.g00020.1.am.mk, Zpz_sc02144.1.g00070.1.sm.mk, Zpz_sc00196.1.g00260.1.sm.mkhc, Zpz_sc01384.1.g00160.1.am.mk, Zpz_sc02114.1.g00040.1.am.mk, Zpz_sc01377.1.g00100.1.sm.mk, Zpz_sc01774.1.g00060.1.sm.mkhc, Zpz_sc00289.1.g00250.1.am.mk, Zpz_sc00986.1.g00140.1.sm.mk, Zpz_sc02857.1.g00040.1.sm.mk, Zpz_sc01057.1.g00030.1.am.mkhc, Zpz_sc02239.1.g00090.1.am.mk, Zpz_sc03402.1.g00100.1.am.mk, Zpz_sc00146.1.g00360.1.sm.mk, Zpz_sc00438.1.g00170.1.sm.mkhc, Zpz_sc00948.1.g00030.1.sm.mkhc, Zpz_sc00060.1.g00320.1.am.mk, Zpz_sc00364.1.g00040.1.sm.mk,
Zpz_sc00876.1.g00060.1.am.mk, Zpz_sc01572.1.g00040.1.sm.mk, Zpz_sc00095.1.g00430.1.sm.mkhc, Zpz_sc00141.1.g00390.1.am.mk, Zpz_sc00438.1.g00220.1.am.mk, Zpz_sc00307.1.g00300.1.am.mk, Zpz_sc02290.1.g00020.1.sm.mkhc, Zpz_sc01127.1.g00090.1.am.mk, Zpz_sc00020.1.g01050.1.am.mk, Zpz_sc00125.1.g00330.1.am.mk, Zpz_sc02309.1.g00080.1.sm.mkhc, Zpz_sc00267.1.g00130.1.am.mk, Zpz_sc00039.1.g00200.1.am.mk, Zpz_sc00304.1.g00310.1.am.mk, Zpz_sc01589.1.g00070.1.am.mk, Zpz_sc00172.1.g00370.1.sm.mk, Zpz_sc01915.1.g00070.1.am.mk, Zpz_sc03662.1.g00040.1.sm.mk, Zpz_sc01762.1.g00150.1.sm.mk, Zpz_sc01119.1.g00080.1.am.mk, Zpz_sc00702.1.g00200.1.sm.mk, Zpz_sc00632.1.g00230.1.am.mk, Zpz_sc04554.1.g00020.1.sm.mk, Zpz_sc03665.1.g00050.1.sm.mk, Zpz_sc01226.1.g00150.1.am.mk,
Zpz_sc02706.1.g00050.1.am.mk, Zpz_sc00033.1.g00840.1.sm.mkhc, Zpz_sc00119.1.g00500.1.am.mk, Zpz_sc00149.1.g00520.1.sm.mkhc, Zpz_sc00516.1.g00180.1.am.mk, Zpz_sc01272.1.g00220.1.sm.mk, Zpz_sc05138.1.g00020.1.am.mk, Zpz_sc02892.1.g00020.1.am.mk, Zpz_sc01148.1.g00110.1.am.mkhc, Zpz_sc00088.1.g00610.1.sm.mkhc, Zpz_sc00662.1.g00030.1.am.mk, Zpz_sc00168.1.g00410.1.am.mk, Zpz_sc00947.1.g00210.1.sm.mkhc, Zpz_sc00422.1.g00370.1.sm.mk, Zpz_sc01071.1.g00060.1.sm.mk, Zpz_sc01333.1.g00020.1.am.mk, Zpz_sc00016.1.g00050.1.am.mk, Zpz_sc01105.1.g00190.1.sm.mk, Zpz_sc01423.1.g00090.1.am.mk, Zpz_sc05118.1.g00010.1.am.mk, Zpz_sc01115.1.g00040.1.sm.mk, Zpz_sc00146.1.g00150.1.sm.mkhc, Zpz_sc00030.1.g00290.1.am.mk, Zpz_sc00529.1.g00120.1.am.mkhc, Zpz_sc03144.1.g00020.1.am.mk,
Zpz_sc00667.1.g00090.1.sm.mk, Zpz_sc00202.1.g00110.1.am.mk, Zpz_sc01400.1.g00010.1.sm.mk, Zpz_sc01793.1.g00080.1.am.mk, Zpz_sc00675.1.g00040.1.am.mk, Zpz_sc00769.1.g00030.1.am.mkhc, Zpz_sc02482.1.g00020.1.es.mkhc, Zpz_sc01172.1.g00120.1.am.mkhc, Zpz_sc00865.1.g00300.1.am.mk, Zpz_sc02371.1.g00120.1.sm.mkhc, Zpz_sc02864.1.g00030.1.sm.mk, Zpz_sc01453.1.g00060.1.sm.mkhc, Zpz_sc00680.1.g00070.1.sm.mk

Regulon: Zpz_sc00228.1.g00240.1.sm.mk targets
